One subsystem of Path2Models BMID000000141038, a genome-scale metabolic model of Frankia symbiont subsp. Datisca glomerata: 3 reactions and 3 genes.
The model assigns no subsystems; reactions are grouped by the KEGG pathway of their KEGG reaction, so a group may be only a fragment of its pathway. Arrows are two-way because the pipeline did not curate directions.

- H(+) + beta-D-glucose 6-phosphate(2-) + ADP ⇌ ATP + D-glucopyranose in the intracellular. ATP:D-glucose 6-phosphotransferase (EC 2.7.1.1, 2.7.1.2), encoded by FsymDg_3153.
- 2 H(+) + flavin mononucleotide + NADPH ⇌ FMNH2 + NADP(+) in the intracellular. FMNH2:NADP+ oxidoreductase (EC 1.5.1.-, 1.5.1.29, 1.5.1.38, 1.5.1.39), encoded by FsymDg_0265 or MetaCyc_GHLT_270_MONOMER.
- 2 H(+) + NADH(2-) + flavin mononucleotide ⇌ FMNH2 + NAD(+) in the intracellular. FMNH2:NAD+ oxidoreductase (EC 1.5.1.-, 1.5.1.29, 1.5.1.39, 1.5.1.41, 1.5.1.42), encoded by FsymDg_0265.

Genes: FsymDg_3153, FsymDg_0265, MetaCyc_GHLT_270_MONOMER

Subsystem: Butirosin and neomycin biosynthesis